Sphingolipid metabolism - Microcystis aeruginosa
KEGG pathway mar00600
Organism: Microcystis aeruginosa (Prokaryotes > Bacteria > Cyanobacteriota > Microcystis)
Genes are placed on KEGG's reference pathway by orthology. The organism may not use every step.
Class: Metabolism > Lipid metabolism

Reactions:
* Glucosylceramide => N-Acylsphingosine. Glucosylceramide + H2O <=> D-Glucose + N-Acylsphingosine (R01498, EC 3.2.1.45). Catalysed by non-lysosomal glucosylceramidase: MAE_08410.
* D-Glucosylsphingosine => Sphingosine. D-Glucosylsphingosine + H2O <=> D-Glucose + Sphingosine (R13178, EC 3.2.1.45). Catalysed by non-lysosomal glucosylceramidase: MAE_08410.
